Pathway: Glycolysis / Gluconeogenesis - Citrobacter youngae
KEGG pathway cyo00010
Organism: Citrobacter youngae (Prokaryotes > Bacteria > Enterobacteria > Citrobacter)
Projected from a reference pathway through KEGG orthologs, so not all of it need apply to this organism.
Class: Metabolism > Carbohydrate metabolism

[Glycolysis (Embden-Meyerhof pathway), glucose => pyruvate (module M00001, complete in this genome)]
1. alpha-D-Glucose => alpha-D-Glucose 6-phosphate. ATP + alpha-D-Glucose <=> ADP + alpha-D-Glucose 6-phosphate (R01786, EC 2.7.1.2). Catalysed by glucokinase: CD187_07340.
2. alpha-D-Glucose 6-phosphate <=> D-Fructose 6-phosphate (R13199, EC 5.3.1.9). Catalysed by glucose-6-phosphate isomerase: CD187_22445.
3. D-Fructose 6-phosphate => D-Fructose 1,6-bisphosphate. ATP + D-Fructose 6-phosphate <=> ADP + D-Fructose 1,6-bisphosphate (R00756, EC 2.7.1.11). Catalysed by 6-phosphofructokinase 1: pfkA (CD187_23120); 6-phosphofructokinase 2: CD187_13510.
4. D-Fructose 1,6-bisphosphate <=> Glycerone phosphate + D-Glyceraldehyde 3-phosphate (R01068, EC 4.1.2.13). Catalysed by fructose-bisphosphate aldolase, class II: CD187_00410, CD187_00415, CD187_04165, CD187_22140; fructose-bisphosphate aldolase, class I: CD187_08615.
5. Glycerone phosphate <=> D-Glyceraldehyde 3-phosphate. D-Glyceraldehyde 3-phosphate <=> Glycerone phosphate (R01015, EC 5.3.1.1). Catalysed by triosephosphate isomerase (TIM): CD187_23095.
6. D-Glyceraldehyde 3-phosphate <=> 3-Phospho-D-glyceroyl phosphate. D-Glyceraldehyde 3-phosphate + Orthophosphate + NAD+ <=> 3-Phospho-D-glyceroyl phosphate + NADH + H+ (R01061, EC 1.2.1.12). Catalysed by glyceraldehyde 3-phosphate dehydrogenase (phosphorylating): gap (CD187_11335), gap (CD187_13815).
7. 3-Phospho-D-glyceroyl phosphate <=> 3-Phospho-D-glycerate. ATP + 3-Phospho-D-glycerate <=> ADP + 3-Phospho-D-glyceroyl phosphate (R01512, EC 2.7.2.3). Catalysed by phosphoglycerate kinase: pgk (CD187_04160).
8. 3-Phospho-D-glycerate <=> 2-Phospho-D-glycerate. 2-Phospho-D-glycerate <=> 3-Phospho-D-glycerate (R01518, EC 5.4.2.11, 5.4.2.12). Catalysed by 2,3-bisphosphoglycerate-dependent phosphoglycerate mutase: gpmA (CD187_16435); 2,3-bisphosphoglycerate-independent phosphoglycerate mutase: CD187_00630; 2,3-bisphosphoglycerate-dependent phosphoglycerate mutase: CD187_20575.
9. 2-Phospho-D-glycerate <=> Phosphoenolpyruvate. 2-Phospho-D-glycerate <=> Phosphoenolpyruvate + H2O (R00658, EC 4.2.1.11). Catalysed by enolase 1/2/3: CD187_04970.
10. Phosphoenolpyruvate => Pyruvate. ATP + Pyruvate <=> ADP + Phosphoenolpyruvate (R00200, EC 2.7.1.40). Catalysed by pyruvate kinase: pyk (CD187_09920), CD187_13240.

[Gluconeogenesis, oxaloacetate => fructose-6P (module M00003, complete in this genome)]
1. Oxaloacetate => Phosphoenolpyruvate. ATP + Oxaloacetate <=> ADP + Phosphoenolpyruvate + CO2 (R00341, EC 4.1.1.49). Catalysed by phosphoenolpyruvate carboxykinase (ATP): pckA (CD187_01575).
2. Phosphoenolpyruvate <=> 2-Phospho-D-glycerate. Reaction R00658 (CD187_04970), as in step 9 of module M00001.
3. 2-Phospho-D-glycerate <=> 3-Phospho-D-glycerate. Reaction R01518 (gpmA, CD187_00630, CD187_20575), as in step 8 of module M00001.
4. 3-Phospho-D-glycerate <=> 3-Phospho-D-glyceroyl phosphate. Reaction R01512 (pgk), as in step 7 of module M00001.
5. 3-Phospho-D-glyceroyl phosphate <=> D-Glyceraldehyde 3-phosphate. Reaction R01061 (gap), as in step 6 of module M00001.
6. D-Glyceraldehyde 3-phosphate <=> Glycerone phosphate. Reaction R01015 (CD187_23095), as in step 5 of module M00001.
7. Glycerone phosphate + D-Glyceraldehyde 3-phosphate <=> D-Fructose 1,6-bisphosphate. Reaction R01068 (CD187_00410, CD187_00415, CD187_04165, CD187_22140, CD187_08615), as in step 4 of module M00001.
8. D-Fructose 1,6-bisphosphate => D-Fructose 6-phosphate. D-Fructose 1,6-bisphosphate + H2O <=> D-Fructose 6-phosphate + Orthophosphate (R00762, EC 3.1.3.11). Catalysed by fructose-1,6-bisphosphatase II: glpX (CD187_23070); fructose-1,6-bisphosphatase I: CD187_21360.

[Pyruvate oxidation, pyruvate => acetyl-CoA (module M00307, complete in this genome)]
1. Pyruvate + Thiamin diphosphate => 2-(alpha-Hydroxyethyl)thiamine diphosphate. Pyruvate + Thiamin diphosphate <=> 2-(alpha-Hydroxyethyl)thiamine diphosphate + CO2 (R00014, EC 1.2.4.1). Catalysed by pyruvate dehydrogenase E1 component: aceE (CD187_19950).
2. 2-(alpha-Hydroxyethyl)thiamine diphosphate + Enzyme N6-(lipoyl)lysine <=> [Dihydrolipoyllysine-residue acetyltransferase] S-acetyldihydrolipoyllysine + Thiamin diphosphate (R03270, EC 1.2.4.1). Catalysed by pyruvate dehydrogenase E1 component: aceE.
3. [Dihydrolipoyllysine-residue acetyltransferase] S-acetyldihydrolipoyllysine <=> Acetyl-CoA + Enzyme N6-(dihydrolipoyl)lysine. Acetyl-CoA + Enzyme N6-(dihydrolipoyl)lysine <=> CoA + [Dihydrolipoyllysine-residue acetyltransferase] S-acetyldihydrolipoyllysine (R02569, EC 2.3.1.12). Catalysed by pyruvate dehydrogenase E2 component (dihydrolipoyllysine-residue acetyltransferase): aceF (CD187_19945).
- Alternative to steps 1-3: Pyruvate => Acetyl-CoA. Pyruvate + CoA + NAD+ <=> Acetyl-CoA + CO2 + NADH + H+ (R00209, EC 1.2.1.104). Catalysed by pyruvate dehydrogenase E1 component: aceE; dihydrolipoyl dehydrogenase: lpdA (CD187_19940); pyruvate dehydrogenase E2 component (dihydrolipoyllysine-residue acetyltransferase): aceF. Alternatively: 2 Reduced ferredoxin + Acetyl-CoA + CO2 + 2 H+ <=> 2 Oxidized ferredoxin + Pyruvate + CoA (R01196, EC 1.2.7.1). Catalysed by pyruvate-ferredoxin/flavodoxin oxidoreductase: nifJ (CD187_11260). Alternatively: Pyruvate + CoA + Oxidized flavodoxin <=> Acetyl-CoA + CO2 + Reduced flavodoxin (R10866, EC 1.2.8.1). Catalysed by pyruvate-ferredoxin/flavodoxin oxidoreductase: nifJ.
4. Enzyme N6-(dihydrolipoyl)lysine <=> Enzyme N6-(lipoyl)lysine. Enzyme N6-(dihydrolipoyl)lysine + NAD+ <=> Enzyme N6-(lipoyl)lysine + NADH + H+ (R07618, EC 1.8.1.4). Catalysed by dihydrolipoyl dehydrogenase: lpdA.

[Further reactions]
- alpha-D-Glucose <=> beta-D-Glucose (R01602, EC 5.1.3.3). Catalysed by aldose 1-epimerase: CD187_06620, galM (CD187_16430), CD187_23340.
- beta-D-Glucose => beta-D-Glucose 6-phosphate. ATP + beta-D-Glucose <=> ADP + beta-D-Glucose 6-phosphate (R01600, EC 2.7.1.2). Catalysed by glucokinase: CD187_07340.
- alpha-D-Glucose 6-phosphate <=> beta-D-Glucose 6-phosphate (R02739, EC 5.1.3.15, 5.3.1.9). Catalysed by glucose-6-phosphate 1-epimerase: CD187_13820; glucose-6-phosphate isomerase: CD187_22445.
- alpha-D-Glucose 6-phosphate <=> beta-D-Fructose 6-phosphate (R02740, EC 5.3.1.9). Catalysed by glucose-6-phosphate isomerase: CD187_22445.
- Pyruvate <=> Phosphoenolpyruvate. ATP + Pyruvate + H2O <=> AMP + Phosphoenolpyruvate + Orthophosphate (R00199, EC 2.7.9.2). Catalysed by pyruvate, water dikinase: CD187_13385.
- Acetate => Acetyl-CoA. ATP + Acetate + CoA <=> AMP + Diphosphate + Acetyl-CoA (R00235, EC 6.2.1.1). Catalysed by acetyl-CoA synthetase: acs (CD187_22205).
- Acetaldehyde <=> Acetate. Acetaldehyde + NADP+ + H2O <=> Acetate + NADPH + H+ (R00711, EC 1.2.1.-). Catalysed by aldehyde dehydrogenase: CD187_00765.
- Ethanol <=> Acetaldehyde. Ethanol + NADP+ <=> Acetaldehyde + NADPH + H+ (R00746, EC 1.1.1.2). Catalysed by alcohol/geraniol dehydrogenase (NADP+): CD187_21120; alcohol dehydrogenase (NADP+): CD187_11165.
- Ethanol <=> Acetaldehyde. Ethanol + NAD+ <=> Acetaldehyde + NADH + H+ (R00754, EC 1.1.1.1). Catalysed by S-(hydroxymethyl)glutathione dehydrogenase / alcohol dehydrogenase: CD187_11385; alcohol dehydrogenase: CD187_07060; acetaldehyde dehydrogenase / alcohol dehydrogenase: CD187_10745; alcohol dehydrogenase: CD187_00760, fucO (CD187_23225).
- D-Glucose 1-phosphate => alpha-D-Glucose. D-Glucose 1-phosphate + H2O <=> alpha-D-Glucose + Orthophosphate (R00947, EC 3.1.3.10). Catalysed by glucose-1-phosphatase: CD187_14860; glucose-1-phosphatase: CD187_23335.
- D-Glucose 1-phosphate <=> alpha-D-Glucose 6-phosphate (R00959, EC 5.4.2.2). Catalysed by phosphoglucomutase: CD187_16805.
- D-Glucose => alpha-D-Glucose 6-phosphate. Protein N(pi)-phospho-L-histidine + D-Glucose <=> Protein histidine + alpha-D-Glucose 6-phosphate (R02738, EC 2.7.1.199). Catalysed by sugar PTS system EIIA component: CD187_07180; glucose PTS system EIICB or EIICBA component: CD187_14425; maltose/glucose PTS system EIICB component: CD187_04980, CD187_12630.
- Salicin => Salicin 6-phosphate. Protein N(pi)-phospho-L-histidine + Salicin <=> Protein histidine + Salicin 6-phosphate (R04394, EC 2.7.1.-). Catalysed by beta-glucoside (arbutin/salicin/cellobiose) PTS system EIICB component: CD187_05390; sugar PTS system EIIA component: CD187_07180.
- Salicin 6-phosphate => beta-D-Glucose 6-phosphate. Salicin 6-phosphate + H2O <=> Salicyl alcohol + beta-D-Glucose 6-phosphate (R05134, EC 3.2.1.86). Catalysed by 6-phospho-beta-glucosidase: CD187_13555; 6-phospho-beta-glucosidase: CD187_00215, CD187_04295, CD187_05385, CD187_06870.
- Arbutin => Arbutin 6-phosphate. Protein N(pi)-phospho-L-histidine + Arbutin <=> Protein histidine + Arbutin 6-phosphate (R05132, EC 2.7.1.-). Catalysed by beta-glucoside (arbutin/salicin/cellobiose) PTS system EIICB component: CD187_05390; sugar PTS system EIIA component: CD187_07180.
- Arbutin 6-phosphate => beta-D-Glucose 6-phosphate. Arbutin 6-phosphate + H2O <=> Hydroquinone + beta-D-Glucose 6-phosphate (R05133, EC 3.2.1.86). Catalysed by 6-phospho-beta-glucosidase: CD187_13555; 6-phospho-beta-glucosidase: CD187_00215, CD187_04295, CD187_05385, CD187_06870.

[Modules complete in this genome]
- Glycolysis, core module involving three-carbon compounds (M00002)
- Gluconeogenesis, oxaloacetate => fructose-6P (M00003)
- Glycolysis (Embden-Meyerhof pathway), glucose => pyruvate (M00001)
- Pyruvate oxidation, pyruvate => acetyl-CoA (M00307)
